Protein homeostasis > ubiquitin-proteasome system > N-degron pathways > Pro/N-degron pathway > GID ubiquitination complex
Manihot esculenta, MapMan bin assignment (MapMan store resource 540)

Identifier: 19.2.1.3.1
Parent bin: Protein homeostasis > ubiquitin-proteasome system > N-degron pathways > Pro/N-degron pathway
Child terms with annotated genes: Protein homeostasis > ubiquitin-proteasome system > N-degron pathways > Pro/N-degron pathway > GID ubiquitination complex > component RanBPM/GID1 (2); Protein homeostasis > ubiquitin-proteasome system > N-degron pathways > Pro/N-degron pathway > GID ubiquitination complex > ubiquitin ligase component GID2 (3); Protein homeostasis > ubiquitin-proteasome system > N-degron pathways > Pro/N-degron pathway > GID ubiquitination complex > ubiquitin-conjugating component GID3 (7); Protein homeostasis > ubiquitin-proteasome system > N-degron pathways > Pro/N-degron pathway > GID ubiquitination complex > N-recognin component GID4/GID10 (1); Protein homeostasis > ubiquitin-proteasome system > N-degron pathways > Pro/N-degron pathway > GID ubiquitination complex > component GID5 (1); Protein homeostasis > ubiquitin-proteasome system > N-degron pathways > Pro/N-degron pathway > GID ubiquitination complex > deubiquitinase component (GID6/UBP14) (2); Protein homeostasis > ubiquitin-proteasome system > N-degron pathways > Pro/N-degron pathway > GID ubiquitination complex > component GID7 (4); Protein homeostasis > ubiquitin-proteasome system > N-degron pathways > Pro/N-degron pathway > GID ubiquitination complex > component GID8 (2); Protein homeostasis > ubiquitin-proteasome system > N-degron pathways > Pro/N-degron pathway > GID ubiquitination complex > component GID9 (2)

Protein homeostasis > ubiquitin-proteasome system > N-degron pathways > Pro/N-degron pathway > GID ubiquitination complex > component RanBPM/GID1 (2):
LOC110606859, LOC110609458

Protein homeostasis > ubiquitin-proteasome system > N-degron pathways > Pro/N-degron pathway > GID ubiquitination complex > ubiquitin ligase component GID2 (3):
LOC110628348 LOC110630222 LOC110625215

Protein homeostasis > ubiquitin-proteasome system > N-degron pathways > Pro/N-degron pathway > GID ubiquitination complex > ubiquitin-conjugating component GID3 (7):
- LOC110615314 (ubiquitin-conjugating enzyme E2 4)
- LOC110614382 (ubiquitin-conjugating enzyme E2-23 kDa)
- LOC110609204 (ubiquitin-conjugating enzyme E2 4)
- LOC110631129 (ubiquitin-conjugating enzyme E2-23 kDa)
- LOC110601050 (ubiquitin-conjugating enzyme E2-23 kDa)
- LOC110604535 (ubiquitin-conjugating enzyme E2-23 kDa)
- LOC110609205 (ubiquitin-conjugating enzyme E2 4)

Protein homeostasis > ubiquitin-proteasome system > N-degron pathways > Pro/N-degron pathway > GID ubiquitination complex > N-recognin component GID4/GID10 (1):
- LOC110622539 (glucose-induced degradation protein 4 homolog)

Protein homeostasis > ubiquitin-proteasome system > N-degron pathways > Pro/N-degron pathway > GID ubiquitination complex > component GID5 (1):
LOC110618153

Protein homeostasis > ubiquitin-proteasome system > N-degron pathways > Pro/N-degron pathway > GID ubiquitination complex > deubiquitinase component (GID6/UBP14) (2):
LOC110610864, manes.15g081800

Protein homeostasis > ubiquitin-proteasome system > N-degron pathways > Pro/N-degron pathway > GID ubiquitination complex > component GID7 (4):
- LOC110600803 (WD repeat-containing protein 26 homolog)
- LOC110609876 (WD repeat-containing protein 26 homolog)
- LOC110613759 (WD repeat-containing protein 26 homolog)
- LOC110628623 (WD repeat-containing protein WDS homolog)

Protein homeostasis > ubiquitin-proteasome system > N-degron pathways > Pro/N-degron pathway > GID ubiquitination complex > component GID8 (2):
- LOC110604251 (protein GID8 homolog)
- LOC110605358 (protein GID8 homolog)

Protein homeostasis > ubiquitin-proteasome system > N-degron pathways > Pro/N-degron pathway > GID ubiquitination complex > component GID9 (2):
LOC110624714, LOC110619540
